A KEGG organism pathway
Organism: Burkholderia gladioli ATCC 10248 (Prokaryotes > Bacteria > Betaproteobacteria > Burkholderia)
The steps and any description are KEGG's general ones. This genome's genes are matched to them by orthology.

[Reaction sequence 1 (genes listed for only part of it)]
1) L-Glutamate => 4-Aminobutanoate. Reaction R00261. No gene is listed for this step.
2) 4-Aminobutanoate <=> Succinate semialdehyde. 4-Aminobutanoate + 2-Oxoglutarate <=> Succinate semialdehyde + L-Glutamate (R01648, EC 2.6.1.19). Catalysed by 4-aminobutyrate aminotransferase: gabT (BM43_7257).
3) Succinate semialdehyde => Succinate. Succinate semialdehyde + NAD+ + H2O <=> Succinate + NADH + H+ (R00713, EC 1.2.1.16, 1.2.1.24). Catalysed by succinate-semialdehyde dehydrogenase / glutarate-semialdehyde dehydrogenase: BM43_5779, BM43_2817, BM43_6667, BM43_307, gabD (BM43_7256); succinate-semialdehyde dehydrogenase: BM43_5732. Alternatively: Succinate semialdehyde + NADP+ + H2O <=> Succinate + NADPH + H+ (R00714, EC 1.2.1.16, 1.2.1.79). Catalysed by succinate-semialdehyde dehydrogenase / glutarate-semialdehyde dehydrogenase: BM43_5779, BM43_2817, BM43_6667, BM43_307, gabD; succinate-semialdehyde dehydrogenase: BM43_5732.

[Further reactions]
L-Glutamate <=> Ammonia + 2-Oxoglutarate. L-Glutamate + NAD+ + H2O <=> 2-Oxoglutarate + Ammonia + NADH + H+ (R00243, EC 1.4.1.3). Catalysed by glutamate dehydrogenase (NAD(P)+): BM43_1986.
L-Glutamate <=> Ammonia + 2-Oxoglutarate. L-Glutamate + NADP+ + H2O <=> 2-Oxoglutarate + Ammonia + NADPH + H+ (R00248, EC 1.4.1.13, 1.4.1.3). Catalysed by glutamate dehydrogenase (NAD(P)+): BM43_1986; glutamate synthase (NADPH) large chain: BM43_1750; glutamate synthase (NADPH) small chain: gltD (BM43_1751).
L-Glutamine + 2-Oxoglutarate => L-Glutamate. 2 L-Glutamate + NADP+ <=> L-Glutamine + 2-Oxoglutarate + NADPH + H+ (R00114, EC 1.4.1.13). Catalysed by glutamate synthase (NADPH) large chain: BM43_1750; glutamate synthase (NADPH) small chain: gltD.
L-Glutamate => L-Glutamine. ATP + L-Glutamate + Ammonia <=> ADP + Orthophosphate + L-Glutamine (R00253, EC 6.3.1.2). Catalysed by glutamine synthetase: glnA (BM43_280), BM43_292, BM43_4033.
L-Glutamine => Ammonia + L-Glutamate. L-Glutamine + H2O <=> L-Glutamate + Ammonia (R00256, EC 3.5.1.2, 3.5.1.38, 6.3.5.5). Catalysed by glutaminase: glsA (BM43_6031); carbamoyl-phosphate synthase large subunit: carB (BM43_2671); carbamoyl-phosphate synthase small subunit: carA (BM43_2669); glutamin-(asparagin-)ase: ansB (BM43_2101).
L-Glutamine => Carbamoyl phosphate. 2 ATP + L-Glutamine + HCO3- + H2O <=> 2 ADP + Orthophosphate + L-Glutamate + Carbamoyl phosphate (R00575, EC 6.3.5.5). Catalysed by carbamoyl-phosphate synthase large subunit: carB; carbamoyl-phosphate synthase small subunit: carA.
L-Glutamine => D-Glucosamine 6-phosphate. L-Glutamine + D-Fructose 6-phosphate <=> L-Glutamate + D-Glucosamine 6-phosphate (R00768, EC 2.6.1.16). Catalysed by glutamine---fructose-6-phosphate transaminase (isomerizing): BM43_1024, glmS (BM43_1183).
L-Glutamine => 5-Phosphoribosylamine. 5-Phosphoribosylamine + Diphosphate + L-Glutamate <=> L-Glutamine + 5-Phospho-alpha-D-ribose 1-diphosphate + H2O (R01072, EC 2.4.2.14). Catalysed by amidophosphoribosyltransferase: purF (BM43_5524).
(S)-1-Pyrroline-5-carboxylate <=> L-Glutamate. (S)-1-Pyrroline-5-carboxylate + NAD+ + 2 H2O <=> L-Glutamate + NADH + H+ (R00707, EC 1.2.1.88). Catalysed by RHH-type transcriptional regulator, proline utilization regulon repressor / proline dehydrogenase / delta 1-pyrroline-5-carboxylate dehydrogenase: BM43_1492.
(S)-1-Pyrroline-5-carboxylate <=> L-Glutamate. (S)-1-Pyrroline-5-carboxylate + NADP+ + 2 H2O <=> L-Glutamate + NADPH + H+ (R00708, EC 1.2.1.88). Catalysed by RHH-type transcriptional regulator, proline utilization regulon repressor / proline dehydrogenase / delta 1-pyrroline-5-carboxylate dehydrogenase: BM43_1492.
L-Alanine <=> Pyruvate. L-Alanine + 2-Oxoglutarate <=> Pyruvate + L-Glutamate (R00258, EC 2.6.1.2). Catalysed by alanine-synthesizing transaminase: BM43_3643.
L-Aspartate <=> Oxaloacetate. L-Aspartate + 2-Oxoglutarate <=> Oxaloacetate + L-Glutamate (R00355, EC 2.6.1.1). Catalysed by aspartate aminotransferase: BM43_4607, BM43_4073.
L-Aspartate => Oxaloacetate. L-Aspartate + H2O + Oxygen <=> Oxaloacetate + Ammonia + Hydrogen peroxide (R00357, EC 1.4.3.16). Catalysed by L-aspartate oxidase: nadB (BM43_704).
L-Aspartate => L-Alanine. L-Aspartate <=> L-Alanine + CO2 (R00397, EC 4.1.1.12). Catalysed by aspartate 4-decarboxylase: aspD (BM43_966).
L-Asparagine => L-Aspartate. L-Asparagine + H2O <=> L-Aspartate + Ammonia (R00485, EC 3.5.1.1, 3.5.1.38). Catalysed by L-asparaginase: BM43_5303, BM43_3671, BM43_3985; glutamin-(asparagin-)ase: ansB.
L-Aspartate => Fumarate. L-Aspartate <=> Fumarate + Ammonia (R00490, EC 4.3.1.1). Catalysed by aspartate ammonia-lyase: BM43_3794.
L-Aspartate <=> D-Aspartate (R00491, EC 5.1.1.13). Catalysed by aspartate racemase: BM43_7182, BM43_3470.
L-Aspartate <=> L-Asparagine. ATP + L-Aspartate + L-Glutamine + H2O <=> AMP + Diphosphate + L-Asparagine + L-Glutamate (R00578, EC 6.3.5.4). Catalysed by asparagine synthase (glutamine-hydrolysing): asnB (BM43_4528), asnB (BM43_6273).
L-Aspartate => N6-(1,2-Dicarboxyethyl)-AMP. GTP + IMP + L-Aspartate <=> GDP + Orthophosphate + N6-(1,2-Dicarboxyethyl)-AMP (R01135, EC 6.3.4.4). Catalysed by adenylosuccinate synthase: purA (BM43_3596).
N6-(1,2-Dicarboxyethyl)-AMP => Fumarate. N6-(1,2-Dicarboxyethyl)-AMP <=> Fumarate + AMP (R01083, EC 4.3.2.2). Catalysed by adenylosuccinate lyase: purB (BM43_1983).
L-Aspartate => N-Carbamoyl-L-aspartate. Carbamoyl phosphate + L-Aspartate <=> Orthophosphate + N-Carbamoyl-L-aspartate (R01397, EC 2.1.3.2). Catalysed by aspartate carbamoyltransferase catalytic subunit: pyrB (BM43_4705), pyrB (BM43_2165).
L-Aspartate => N-(L-Arginino)succinate. ATP + L-Citrulline + L-Aspartate <=> AMP + Diphosphate + N-(L-Arginino)succinate (R01954, EC 6.3.4.5). Catalysed by argininosuccinate synthase: argG (BM43_2866), argG (BM43_1214).
N-(L-Arginino)succinate => Fumarate. N-(L-Arginino)succinate <=> Fumarate + L-Arginine (R01086, EC 4.3.2.1). Catalysed by argininosuccinate lyase: BM43_2872, argH (BM43_2867), argH (BM43_622).

Name of this pathway: Alanine, aspartate and glutamate metabolism - Burkholderia gladioli ATCC 10248
KEGG pathway bgo00250
Class: Metabolism > Amino acid metabolism
